Guanine degradation in Notiomystis cincta

Class: Purine metabolism. Proteins placed by automatic annotation (unreviewed entries).

Sub-pathway: xanthine from guanine
Step 1 of 1: guanine deaminase (EC 3.5.4.3). Genes: Gda (NOTCIN_R04262, A0A7K6V2Q7)
  guanine + H2O + H(+) = xanthine + NH4(+) [RHEA:14665]
